A KEGG organism pathway
Organism: Vibrio campbellii ATCC BAA-1116 (Prokaryotes > Bacteria > other Gammaproteobacteria > Vibrio)
Genes are placed on KEGG's reference pathway by orthology. The organism may not use every step.

Genes
* M892_07870: 16S ribosomal RNA [K01977]
* M892_10435: 16S ribosomal RNA [K01977]
* M892_10840: 16S ribosomal RNA [K01977]
* M892_11060: 16S ribosomal RNA [K01977]
* M892_11405: 16S ribosomal RNA [K01977]
* M892_11630: 16S ribosomal RNA [K01977]
* M892_11655: 16S ribosomal RNA [K01977]
* M892_12615: 16S ribosomal RNA [K01977]
* M892_13100: 16S ribosomal RNA [K01977]
* M892_18420: 16S ribosomal RNA [K01977]
* M892_07850: 23S ribosomal RNA [K01980]
* M892_10430: 23S ribosomal RNA [K01980]
* M892_10865: 23S ribosomal RNA [K01980]
* M892_11065: 23S ribosomal RNA [K01980]
* M892_11430: 23S ribosomal RNA [K01980]
* M892_11645: 23S ribosomal RNA [K01980]
* M892_11670: 23S ribosomal RNA [K01980]
* M892_12620: 23S ribosomal RNA [K01980]
* M892_13115: 23S ribosomal RNA [K01980]
* M892_18450: 23S ribosomal RNA [K01980]
* M892_07845: 5S ribosomal RNA [K01985]
* M892_10425: 5S ribosomal RNA [K01985]
* M892_10870: 5S ribosomal RNA [K01985]
* M892_11070: 5S ribosomal RNA [K01985]
* M892_11435: 5S ribosomal RNA [K01985]
* M892_11650: 5S ribosomal RNA [K01985]
* M892_11675: 5S ribosomal RNA [K01985]
* M892_12625: 5S ribosomal RNA [K01985]
* M892_13120: 5S ribosomal RNA [K01985]
* M892_18455: 5S ribosomal RNA [K01985]
* rpsA (M892_16640): 30S ribosomal protein S1 [K02945]
* M892_14890: 30S ribosomal protein S2 [K02967]
* M892_09190: 30S ribosomal protein S3 [K02982]
* M892_09100: 30S ribosomal protein S4 [K02986]
* M892_09135: 30S ribosomal protein S5 [K02988]
* rpsF (M892_12510): 30S ribosomal protein S6 [K02990]
* M892_12330: 30S ribosomal protein S7 [K02992]
* M892_09150: 30S ribosomal protein S8 [K02994]
* M892_08475: 30S ribosomal protein S9 [K02996]
* rpsJ (M892_09225): 30S ribosomal protein S10 [K02946]
* M892_09105: 30S ribosomal protein S11 [K02948]
* M892_12325: 30S ribosomal protein S12 [K02950]
* M892_09110: 30S ribosomal protein S13 [K02952]
* rpsN (M892_09155): 30S ribosomal protein S14 [K02954]
* M892_14125: 30S ribosomal protein S15 [K02956]
* rpsP (M892_13690): 30S ribosomal protein S16 [K02959]
* M892_09175: 30S ribosomal protein S17 [K02961]
* rpsR (M892_12520): 30S ribosomal protein S18 [K02963]
* rpsS (M892_09200): 30S ribosomal protein S19 [K02965]
* M892_08020: 30S ribosomal protein S20 [K02968]
* rpsU (M892_08625): 30S ribosomal protein S21 [K02970]
* M892_11515: 50S ribosomal protein L1 [K02863]
* M892_09205: 50S ribosomal protein L2 [K02886]
* M892_09220: 50S ribosomal protein L3 [K02906]
* rplD (M892_09215): 50S ribosomal protein L4 [K02926]
* M892_09160: 50S ribosomal protein L5 [K02931]
* M892_09145: 50S ribosomal protein L6 [K02933]
* rplI (M892_12525): 50S ribosomal protein L9 [K02939]
* M892_11520: 50S ribosomal protein L10 [K02864]
* M892_11510: 50S ribosomal protein L11 [K02867]
* M892_11525: 50S ribosomal protein L7/L12 [K02935]
* M892_08480: 50S ribosomal protein L13 [K02871]
* M892_09170: 50S ribosomal protein L14 [K02874]
* M892_09125: 50S ribosomal protein L15 [K02876]
* M892_09185: 50S ribosomal protein L16 [K02878]
* rplQ (M892_09090): 50S ribosomal protein L17 [K02879]
* M892_09140: 50S ribosomal protein L18 [K02881]
* M892_13705: 50S ribosomal protein L19 [K02884]
* rplT (M892_02875): 50S ribosomal protein L20 [K02887]
* rplU (M892_08870): 50S ribosomal protein L21 [K02888]
* M892_09195: 50S ribosomal protein L22 [K02890]
* rplW (M892_09210): 50S ribosomal protein L23 [K02892]
* rplX (M892_09165): 50S ribosomal protein L24 [K02895]
* M892_00210: 50S ribosomal protein L25 [K02897]
* rpmA (M892_08865): 50S ribosomal protein L27 [K02899]
* rpmB (M892_09575): 50S ribosomal protein L28 [K02902]
* M892_09180: 50S ribosomal protein L29 [K02904]
* rpmD (M892_09130): 50S ribosomal protein L30 [K02907]
* rpmE (M892_09230): 50S ribosomal protein L31 [K02909]
* M892_14830: 50S ribosomal protein L31 [K02909]
* rpmF (M892_16400): 50S ribosomal protein L32 [K02911]
* rpmG (M892_09570): 50S ribosomal protein L33 [K02913]
* rpmH (M892_10555): 50S ribosomal protein L34 [K02914]
* M892_02880: 50S ribosomal protein L35 [K02916]

The pathway described above: Ribosome - Vibrio campbellii ATCC BAA-1116
KEGG pathway vca03010
Class: Genetic Information Processing > Translation
